Organism: Jiangella alkaliphila DSM 45079, genome GCF_900105925.1 (Actinomycetota); 7 of 9 orthologous groups of one pathway present.

- FolE, GTP cyclohydrolase I (COG0302; EC 3.5.4.16): BLV05_RS02745 (WP_046766560.1, 196 aa), BLV05_RS28890 (WP_046770717.1, 209 aa)
  GTP + H2O = 7,8-dihydroneopterin 3'-triphosphate + formate + H(+)
- NIF3, GTP cyclohydrolase II (COG0327; EC 3.5.4.16): BLV05_RS17235 (WP_046772108.1, 286 aa)
  GTP + H2O = 7,8-dihydroneopterin 3'-triphosphate + formate + H(+)
- FolB, Dihydroneopterin aldolase (COG1539; EC 4.1.2.25): BLV05_RS07700 (WP_046767914.1, 120 aa)
  7,8-dihydroneopterin = 6-hydroxymethyl-7,8-dihydropterin + glycolaldehyde
- FolK, 7,8-dihydro-6-hydroxymethylpterin-pyrophosphokinase (COG0801; EC 2.7.6.3): BLV05_RS07705 (WP_046767915.1, 188 aa)
  6-hydroxymethyl-7,8-dihydropterin + ATP = (7,8-dihydropterin-6-yl)methyl diphosphate + AMP + H(+)
- FolP, Dihydropteroate synthase (COG0294; EC 2.5.1.15): BLV05_RS07695 (WP_046767913.1, 286 aa), BLV05_RS12555 (WP_231948807.1, 288 aa)
  (7,8-dihydropterin-6-yl)methyl diphosphate + 4-aminobenzoate = 7,8-dihydropteroate + diphosphate
- FolC, Folylpolyglutamate synthase/Dihydrofolate synthase (COG0285; EC 6.3.2.12;EC 6.3.2.17): BLV05_RS14300 (WP_046767381.1, 443 aa)
  7,8-dihydropteroate + L-glutamate + ATP = 7,8-dihydrofolate + ADP + phosphate + H(+); (6S)-5,6,7,8-tetrahydrofolyl-(gamma-L-Glu)(n) + L-glutamate + ATP = (6S)-5,6,7,8-tetrahydrofolyl-(gamma-L-Glu)(n+1) + ADP + phosphate + H(+)
- FolA, Dihydrofolate reductase (COG0262; EC 1.5.1.3): BLV05_RS01240 (WP_052763111.1, 177 aa), BLV05_RS03015 (WP_046766522.1, 185 aa), BLV05_RS03675 (WP_046766421.1, 194 aa), BLV05_RS04850 (WP_046767104.1, 191 aa), BLV05_RS05805 (WP_046766976.1, 181 aa), BLV05_RS06890 (WP_046767791.1, 190 aa), BLV05_RS06915 (WP_046767795.1, 179 aa), BLV05_RS07790 (WP_046767928.1, 205 aa), BLV05_RS09060 (WP_046770217.1, 217 aa), BLV05_RS09065 (WP_046770218.1, 196 aa), BLV05_RS10445 (WP_046769410.1, 196 aa), BLV05_RS11225 (WP_046770868.1, 201 aa), BLV05_RS11335 (WP_046770886.1, 193 aa), BLV05_RS13315 (WP_046771287.1, 191 aa), BLV05_RS14530 (WP_046767351.1, 192 aa), BLV05_RS16270 (WP_046768049.1, 195 aa), BLV05_RS17840 (WP_046770605.1, 195 aa), BLV05_RS18985 (WP_046770982.1, 184 aa), BLV05_RS19350 (WP_046771750.1, 188 aa), BLV05_RS20235 (WP_046769234.1, 196 aa), BLV05_RS20435 (WP_046769308.1, 216 aa), BLV05_RS21675 (WP_046770409.1, 202 aa), BLV05_RS22390 (WP_046772709.1, 193 aa), BLV05_RS22450 (WP_046772699.1, 197 aa), BLV05_RS22800 (WP_046770030.1, 195 aa), BLV05_RS27300 (WP_046771428.1, 211 aa), BLV05_RS29465 (WP_046769706.1, 195 aa), BLV05_RS29945 (WP_046772926.1, 206 aa), BLV05_RS31420 (WP_046768708.1, 201 aa), BLV05_RS32115 (WP_046768729.1, 191 aa), BLV05_RS32785 (WP_046771135.1, 188 aa), BLV05_RS34505 (WP_046768929.1, 193 aa)
  (6S)-5,6,7,8-tetrahydrofolate + NADP(+) = 7,8-dihydrofolate + NADPH + H(+)
Not found in this genome: FolE2 (COG1469), PhoA (COG1785)

Pathway or system: Folate biosynthesis.
